# Methane metabolism - Paracrocinitomix mangrovi
KEGG pathway crm00680
Organism: Paracrocinitomix mangrovi (Prokaryotes > Bacteria > Bacteroidota > Paracrocinitomix)
Derived from the reference map by orthology, which does not show that the pathway is active here.
Class: Metabolism > Energy metabolism

[Coenzyme M biosynthesis (module M00358, partly present)]
(1) Phosphoenolpyruvate => (2R)-O-Phospho-3-sulfolactate. (2R)-O-Phospho-3-sulfolactate <=> Sulfite + Phosphoenolpyruvate (R07476, EC 4.4.1.19). Catalysed by phosphosulfolactate synthase: K6119_06110.
(2) (2R)-O-Phospho-3-sulfolactate => (2R)-3-Sulfolactate. (2R)-O-Phospho-3-sulfolactate + H2O <=> (2R)-3-Sulfolactate + Orthophosphate (R05789, EC 3.1.3.71). Catalysed by 2-phosphosulfolactate phosphatase: K6119_03215.
(3) (2R)-3-Sulfolactate => 3-Sulfopyruvate. (2R)-3-Sulfolactate + NAD+ <=> 3-Sulfopyruvate + NADH + H+ (R07136, EC 1.1.1.37). Catalysed by malate dehydrogenase: mdh (K6119_19055).
(4) 3-Sulfopyruvate => Sulfoacetaldehyde. Reaction R05774. No gene is listed for this step.
(5) Sulfoacetaldehyde => Coenzyme M. Reaction R09153. No gene is listed for this step.

[Serine biosynthesis, glycerate-3P => serine (module M00020, partly present)]
(1) 3-Phospho-D-glycerate => 3-Phosphonooxypyruvate. 3-Phospho-D-glycerate + NAD+ <=> 3-Phosphonooxypyruvate + NADH + H+ (R01513, EC 1.1.1.95). Catalysed by D-3-phosphoglycerate dehydrogenase / 2-oxoglutarate reductase: K6119_04455, K6119_05830.
(2) 3-Phosphonooxypyruvate => O-Phospho-L-serine. O-Phospho-L-serine + 2-Oxoglutarate <=> 3-Phosphonooxypyruvate + L-Glutamate (R04173, EC 2.6.1.52). Catalysed by phosphoserine aminotransferase: serC (K6119_04450).
(3) O-Phospho-L-serine => L-Serine. Reaction R00582. No gene is listed for this step.

[Further reactions]
* Glycine => L-Serine. 5,10-Methylenetetrahydrofolate + Glycine + H2O <=> Tetrahydrofolate + L-Serine (R00945, EC 2.1.2.1). Catalysed by glycine hydroxymethyltransferase: K6119_17670.
* 2-Phospho-D-glycerate <=> Phosphoenolpyruvate. 2-Phospho-D-glycerate <=> Phosphoenolpyruvate + H2O (R00658, EC 4.2.1.11). Catalysed by enolase 1/2/3: eno (K6119_06385).
* Oxaloacetate => (S)-Malate. (S)-Malate + NAD+ <=> Oxaloacetate + NADH + H+ (R00342, EC 1.1.1.37). Catalysed by malate dehydrogenase: mdh.
* Acetate <=> Acetyl-CoA. ATP + Acetate + CoA <=> AMP + Diphosphate + Acetyl-CoA (R00235, EC 6.2.1.1). Catalysed by acetyl-CoA synthetase: acs (K6119_16685).
* Glycerone phosphate <=> D-Fructose 1,6-bisphosphate. D-Fructose 1,6-bisphosphate <=> Glycerone phosphate + D-Glyceraldehyde 3-phosphate (R01068, EC 4.1.2.13). Catalysed by fructose-bisphosphate aldolase, class I: K6119_18840.
* D-Fructose 1,6-bisphosphate => D-Fructose 6-phosphate. D-Fructose 1,6-bisphosphate + H2O <=> D-Fructose 6-phosphate + Orthophosphate (R00762, EC 3.1.3.11). Catalysed by fructose-1,6-bisphosphatase I: fbp (K6119_09190).
* D-Fructose 6-phosphate => D-Fructose 1,6-bisphosphate. ATP + D-Fructose 6-phosphate <=> ADP + D-Fructose 1,6-bisphosphate (R00756, EC 2.7.1.11). Catalysed by 6-phosphofructokinase 1: pfkA (K6119_05890).
* L-Serine => 5,10-Methylenetetrahydromethanopterin. L-Serine + 5,6,7,8-Tetrahydromethanopterin <=> 5,10-Methylenetetrahydromethanopterin + Glycine + H2O (R09099, EC 2.1.2.1). Catalysed by glycine hydroxymethyltransferase: K6119_17670.
* 2-Phospho-D-glycerate <=> 3-Phospho-D-glycerate (R01518, EC 5.4.2.12). Catalysed by 2,3-bisphosphoglycerate-independent phosphoglycerate mutase: gpmI (K6119_08395).
* Formate => CO2. Formate + NAD+ <=> H+ + CO2 + NADH (R00519, EC 1.17.1.9). Catalysed by formate dehydrogenase major subunit: fdhF (K6119_02780); formate dehydrogenase iron-sulfur subunit: K6119_02765.
* Pyruvate => Phosphoenolpyruvate. ATP + Pyruvate + H2O <=> AMP + Phosphoenolpyruvate + Orthophosphate (R00199, EC 2.7.9.2). Catalysed by pyruvate, water dikinase: K6119_10930.
